One subsystem of EMBL GEMs Enterococcus hermanniensis DSM 17122, a genome-scale metabolic model of Enterococcus hermanniensis DSM 17122: 12 reactions and 15 genes.
The model file names no subsystems; reactions are grouped by the subsystem or pathway that their identifiers have in BiGG, VMH, KEGG or MetaCyc, so a group may be only a fragment of its pathway.

reaction | equation | compartment | EC | gene rule | PMID
Aspartate kinase | L-Aspartate + ATP ⇌ 4-Phospho-L-aspartate + ADP | cytosol | 2.7.2.4 | WP_071857469.1 | -
Aspartate-semialdehyde dehydrogenase | L-Aspartate 4-semialdehyde + NADP+ + Phosphate ⇌ 4-Phospho-L-aspartate + H+ + NADPH | cytosol | 1.2.1.11 | WP_071857727.1 | -
L-allo-threonine dehydrogenase | L-Allo-threonine + NADP+ ⇌ L-2-Amino-3-oxobutanoate + H+ + NADPH | cytosol | 1.1.1.381 | WP_071856536.1 or WP_071856894.1 or WP_071856957.1 | -
Homoserine dehydrogenase (NADPH) | L-Homoserine + NADP+ ⇌ L-Aspartate 4-semialdehyde + H+ + NADPH | cytosol | 1.1.1.3 | WP_071857554.1 | -
Dihydrodipicolinate synthase | L-Aspartate 4-semialdehyde + Pyruvate → 2,3-Dihydrodipicolinate + H+ + 2 H2O | cytosol | - | WP_071857309.1 | -
Dihydrodipicolinate reductase (NADPH) | 2,3-Dihydrodipicolinate + H+ + NADPH → NADP+ + 2,3,4,5-Tetrahydrodipicolinate | cytosol | 1.3.1.26 | WP_071857310.1 | -
Tetrahydrodipicolinate succinylase | H2O + Succinyl-CoA + 2,3,4,5-Tetrahydrodipicolinate → CoA + N-Succinyl-2-L-amino-6-oxoheptanedioate | cytosol | 2.3.1.117 | WP_071857311.1 | -
Homoserine kinase | ATP + L-Homoserine → ADP + H+ + O-Phospho-L-homoserine | cytosol | 2.7.1.39 | WP_071857556.1 | -
Threonine synthase | H2O + O-Phospho-L-homoserine → Phosphate + L-Threonine | cytosol | 4.2.3.1 | WP_071857555.1 | -
Succinyl-diaminopimelate desuccinylase | H2O + N-Succinyl-LL-2,6-diaminoheptanedioate → LL-2,6-Diaminoheptanedioate + Succinate | cytosol | 3.5.1.18 | WP_071858137.1 or WP_071858151.1 | -
Diaminopimelate epimerase | LL-2,6-Diaminoheptanedioate ⇌ Meso-2,6-Diaminoheptanedioate | cytosol | 5.1.1.7 | WP_071857306.1 | -
Diaminopimelate decarboxylase | Meso-2,6-Diaminoheptanedioate + H+ → CO2 + L-Lysine | cytosol | 4.1.1.20 | WP_071857307.1 | -

Subsystem: Threonine and Lysine Metabolism